TRNA-queuosine biosynthesis in Moorena producens 3L

Class: tRNA modification. Proteins placed by automatic annotation (unreviewed entries).

Member: preQ1 synthase (EC 1.7.1.13). Genes: queF (LYNGBM3L_10430, F4XKN9)
  7-aminomethyl-7-carbaguanine + 2 NADP(+) = 7-cyano-7-carbaguanine + 2 NADPH + 3 H(+) [RHEA:13409]
Member: tRNA-guanosine(34) preQ1 transglycosylase (EC 2.4.2.29). Genes: tgt (LYNGBM3L_01010, F4XIG9)
  7-aminomethyl-7-carbaguanine + guanosine(34) in tRNA = 7-aminomethyl-7-carbaguanosine(34) in tRNA + guanine [RHEA:24104]
Member: S-adenosylmethionine:tRNA ribosyltransferase-isomerase (EC 2.4.99.17). Genes: queA (LYNGBM3L_57580, F4XZI1)
  7-aminomethyl-7-carbaguanosine(34) in tRNA + S-adenosyl-L-methionine = epoxyqueuosine(34) in tRNA + adenine + L-methionine + 2 H(+) [RHEA:32155]
Member: epoxyqueuosine reductase (EC 1.17.99.6). Genes: queG (LYNGBM3L_20140, F4XMK4)
  epoxyqueuosine(34) in tRNA + AH2 = queuosine(34) in tRNA + A + H2O [RHEA:32159]
